Folate biosynthesis in Jatrophihabitans telluris N237

Genome GCF_023516435.1 (Actinomycetota); 8 of 9 orthologous groups present.

- FolE, GTP cyclohydrolase I (COG0302; EC 3.5.4.16): M6D93_RS02685 (WP_249772774.1, 196 aa)
  GTP + H2O = 7,8-dihydroneopterin 3'-triphosphate + formate + H(+)
- FolE2, GTP cyclohydrolase II (COG1469; EC 3.5.4.16): M6D93_RS15225 (WP_249770365.1, 272 aa)
  GTP + H2O = 7,8-dihydroneopterin 3'-triphosphate + formate + H(+)
- NIF3, GTP cyclohydrolase II (COG0327; EC 3.5.4.16): M6D93_RS13435 (WP_249769793.1, 402 aa)
  GTP + H2O = 7,8-dihydroneopterin 3'-triphosphate + formate + H(+)
- FolB, Dihydroneopterin aldolase (COG1539; EC 4.1.2.25): M6D93_RS02695 (WP_249772778.1, 127 aa)
  7,8-dihydroneopterin = 6-hydroxymethyl-7,8-dihydropterin + glycolaldehyde
- FolK, 7,8-dihydro-6-hydroxymethylpterin-pyrophosphokinase (COG0801; EC 2.7.6.3): M6D93_RS02700 (WP_249772780.1, 170 aa)
  6-hydroxymethyl-7,8-dihydropterin + ATP = (7,8-dihydropterin-6-yl)methyl diphosphate + AMP + H(+)
- FolP, Dihydropteroate synthase (COG0294; EC 2.5.1.15): M6D93_RS02690 (WP_249772776.1, 283 aa), M6D93_RS17540 (WP_249771224.1, 267 aa)
  (7,8-dihydropterin-6-yl)methyl diphosphate + 4-aminobenzoate = 7,8-dihydropteroate + diphosphate
- FolC, Folylpolyglutamate synthase/Dihydrofolate synthase (COG0285; EC 6.3.2.12;EC 6.3.2.17): M6D93_RS06605 (WP_249773564.1, 458 aa)
  7,8-dihydropteroate + L-glutamate + ATP = 7,8-dihydrofolate + ADP + phosphate + H(+); (6S)-5,6,7,8-tetrahydrofolyl-(gamma-L-Glu)(n) + L-glutamate + ATP = (6S)-5,6,7,8-tetrahydrofolyl-(gamma-L-Glu)(n+1) + ADP + phosphate + H(+)
- FolA, Dihydrofolate reductase (COG0262; EC 1.5.1.3): M6D93_RS00175 (WP_249771931.1, 201 aa), M6D93_RS04530 (WP_283818637.1, 183 aa), M6D93_RS04550 (WP_249773174.1, 206 aa), M6D93_RS11765 (WP_249769401.1, 198 aa), M6D93_RS19115 (WP_249771798.1, 187 aa)
  (6S)-5,6,7,8-tetrahydrofolate + NADP(+) = 7,8-dihydrofolate + NADPH + H(+)
Not found in this genome: PhoA (COG1785)
